Myo-inositol degradation into D-glucuronate in Aspergillus saccharolyticus JOP 1030-1

Class: Polyol metabolism. Proteins placed by automatic annotation (unreviewed entries).

Sub-pathway: D-glucuronate from myo-inositol
Step 1 of 1: inositol oxygenase (EC 1.13.99.1). Genes: BP01DRAFT_372338 (A0A319A6F1)
  myo-inositol + O2 = D-glucuronate + H2O + H(+) [RHEA:23696]
